Organism: Pseudoalteromonas ulvae. Proteins placed by automatic annotation (unreviewed entries).

Sub-pathway: L-leucine from 3-methyl-2-oxobutanoate
Step 1 of 4: 2-isopropylmalate synthase (EC 2.3.3.13). Genes: leuA (B1199_10235, A0A244CPN1)
  3-methyl-2-oxobutanoate + acetyl-CoA + H2O = (2S)-2-isopropylmalate + CoA + H(+) [RHEA:21524]
Step 2 of 4: 3-isopropylmalate dehydratase (EC 4.2.1.33). Genes: leuC (B1199_10245, A0A244CPE7), leuD (B1199_10250, A0A244CQI6)
  (2R,3S)-3-isopropylmalate = (2S)-2-isopropylmalate [RHEA:32287]
Step 3 of 4: 3-isopropylmalate dehydrogenase (EC 1.1.1.85). Genes: leuB (B1199_10240, A0A244CP95)
  (2R,3S)-3-isopropylmalate + NAD(+) = 4-methyl-2-oxopentanoate + CO2 + NADH [RHEA:32271]
Step 4 of 4: branched-chain-amino-acid transaminase (EC 2.6.1.42). Genes: ilvE (B1199_14290, A0A244CNY6)
  L-leucine + 2-oxoglutarate = 4-methyl-2-oxopentanoate + L-glutamate [RHEA:18321]
  L-valine + 2-oxoglutarate = 3-methyl-2-oxobutanoate + L-glutamate [RHEA:24813]
  L-isoleucine + 2-oxoglutarate = (S)-3-methyl-2-oxopentanoate + L-glutamate [RHEA:24801]
Step 4 of 4: branched-chain-amino-acid transaminase (EC 2.6.1.42). Genes: B1199_15440 (A0A244CMN2)
  L-isoleucine + 2-oxoglutarate = (S)-3-methyl-2-oxopentanoate + L-glutamate [RHEA:24801]
  L-valine + 2-oxoglutarate = 3-methyl-2-oxobutanoate + L-glutamate [RHEA:24813]
  L-leucine + 2-oxoglutarate = 4-methyl-2-oxopentanoate + L-glutamate [RHEA:18321]

Pathway: L-leucine biosynthesis (amino-acid biosynthesis) in Pseudoalteromonas ulvae.
